EMBL GEMs Ehrlichia muris AS145: Tyrosine metabolism
Organism: Ehrlichia muris AS145
3 reactions.
The model file names no subsystems; reactions are grouped by the subsystem or pathway that their identifiers have in BiGG, VMH, KEGG or MetaCyc, so a group may be only a fragment of its pathway.

reaction | equation | compartment | EC | gene rule | PMID
4C2HM6SADH: 4 carboxy 2 hydroxymuconate 6 semialdehyde dehydrogenase | H2O + NAD+ + 2-Hydroxy-5-carboxymethylmuconate-Semialdehyde → 2 H+ + NADH + 5-Carboxymethyl-2-hydroxymuconate | cytosol | 1.2.1.60 | - | -
5CM2HMUDI: 5 carboxymethyl 2 hydroxymuconate delta isomerase | 5-Carboxymethyl-2-hydroxymuconate → 5-Carboxy-2-oxohept-3-enedioate | cytosol | 5.3.3.10 | - | -
5C2O3EDDC: 5 carboxy 2 oxohept 3 enedioate decarboxylation | H+ + 5-Carboxy-2-oxohept-3-enedioate → CO2 + 2-Hydroxyhepta-2-4-dienedioate | cytosol | - | - | -